# Olfactory transduction - Eulemur rufifrons (Bennett's brown lemur)
KEGG pathway eruf04740
Organism: Eulemur rufifrons (Bennett's brown lemur) (Eukaryotes > Animals > Mammals > Primates)
Genes are placed on KEGG's reference pathway by orthology. The organism may not use every step.
Only part of this genome's gene assignments is listed here.
Class: Organismal Systems > Sensory system

Interactions and regulation (reference wiring, genes placed by orthology)
  Key: -> activation, -| inhibition, => induced expression, =| repressed expression, --- binding, -+- dissociation, ..> indirect effect, -/- lost interaction, ... state change.
  GNAL/GNB1/GNG7 -> ADCY3
  ADCY3 -> 3',5'-Cyclic AMP
  3',5'-Cyclic AMP -> CNGA2/CNGB1
  GUCY2D/138384821 [GUCY2D_E] -> 3',5'-Cyclic GMP
  3',5'-Cyclic GMP -> PRKG1/PRKG2; CNGA3
  3',5'-Cyclic AMP -> PRKACA/PRKACB
  CAMK2D group (CAMK2D, CAMK2G, CAMK2B, CAMK2A) -| ADCY3 (phosphorylation)
  RGS2 -| ADCY3
  3',5'-Cyclic GMP -> PDE2A

Genes
  GRK2 (138384692): beta-adrenergic-receptor kinase [K00910; EC 2.7.11.15]
  GRK3 (138401449): beta-adrenergic-receptor kinase [K00910; EC 2.7.11.15]
  PRKACA (138389149): protein kinase A [K04345; EC 2.7.11.11]
  PRKACB (138389636): protein kinase A [K04345; EC 2.7.11.11]
  ARRB1 (138385168): beta-arrestin [K04439]
  ARRB2 (138391914): beta-arrestin [K04439]
  CAMK2D (138375514): calcium/calmodulin-dependent protein kinase (CaM kinase) II [K04515; EC 2.7.11.17]
  CAMK2G (138376203): calcium/calmodulin-dependent protein kinase (CaM kinase) II [K04515; EC 2.7.11.17]
  CAMK2B (138377307): calcium/calmodulin-dependent protein kinase (CaM kinase) II [K04515; EC 2.7.11.17]
  CAMK2A (138393213): calcium/calmodulin-dependent protein kinase (CaM kinase) II [K04515; EC 2.7.11.17]
  GNB1 (138379604): guanine nucleotide-binding protein G(I)/G(S)/G(T) subunit beta-1 [K04536]
  GNG7 (138402106): guanine nucleotide-binding protein G(I)/G(S)/G(O) subunit gamma-7 [K04543]
  GNAL (138383498): guanine nucleotide-binding protein G(olf) subunit alpha [K04633]
  CNGA2 (138378207): cyclic nucleotide gated channel alpha 2 [K04949]
  CNGA3 (138400010): cyclic nucleotide gated channel alpha 3 [K04950]
  CNGB1 (138402126): cyclic nucleotide gated channel beta 1 [K04952]
  SLC8A2 (138374572): solute carrier family 8 (sodium/calcium exchanger) [K05849]
  SLC8A3 (138380705): solute carrier family 8 (sodium/calcium exchanger) [K05849]
  SLC8A1 (138399545): solute carrier family 8 (sodium/calcium exchanger) [K05849]
  PRKG1 (138376651): cGMP-dependent protein kinase 1 [K07376; EC 2.7.11.12]
  ADCY3 (138400210): adenylate cyclase 3 [K08043; EC 4.6.1.1]
  138384821: guanylate cyclase 2D/E [K12321; EC 4.6.1.2]
  GUCY2D (138392515): guanylate cyclase 2D/E [K12321; EC 4.6.1.2]
  SLC24A4 (138380803): solute carrier family 24 (sodium/potassium/calcium exchanger), member 4 [K13752]
  PDE1C (138376893): calcium/calmodulin-dependent 3',5'-cyclic nucleotide phosphodiesterase [K13755; EC 3.1.4.17]
  PDE1A (138384502): calcium/calmodulin-dependent 3',5'-cyclic nucleotide phosphodiesterase [K13755; EC 3.1.4.17]
  PDE1B (138396414): calcium/calmodulin-dependent 3',5'-cyclic nucleotide phosphodiesterase [K13755; EC 3.1.4.17]
  RGS2 (138375660): regulator of G-protein signaling 2 [K18154]
  PDE2A (138385177): cGMP-dependent 3',5'-cyclic phosphodiesterase [K18283; EC 3.1.4.17]
  PRKG2 (138393985): cGMP-dependent protein kinase 2 [K19477; EC 2.7.11.12]
